Flagellar assembly - Staphylococcus pasteuri
KEGG pathway spas02040
Organism: Staphylococcus pasteuri (Prokaryotes > Bacteria > Bacilli > Staphylococcus)
The steps and any description are KEGG's general ones. This genome's genes are matched to them by orthology.
Class: Cellular Processes > Cell motility

## Genes
- STP1_0917: ABC transporter, substrate-binding protein, family 3 [K02424]
- rpoD (STP1_0138): RNA polymerase sigma factor RpoD [K03086]
